XMP biosynthesis via de novo pathway in Methanosphaera stadtmanae DSM 3091

Class: Purine metabolism. Proteins placed by automatic annotation (unreviewed entries).

Sub-pathway: XMP from IMP
Step 1 of 1: IMP dehydrogenase (EC 1.1.1.205). Genes: guaB (Msp_0431, Q2NH71)
  IMP + NAD(+) + H2O = XMP + NADH + H(+) [RHEA:11708]
